L-methionine biosynthesis via de novo pathway in Actinokineospora cianjurensis

Class: Amino-acid biosynthesis. Proteins placed by automatic annotation (unreviewed entries).

Sub-pathway: L-homoserine from L-aspartate
Step 1 of 3: aspartate kinase (EC 2.7.2.4). Genes: CLV68_6641 (A0A421AUQ3), CLV68_5384 (A0A421AYP5), CLV68_0442 (A0A421B633)
  L-aspartate + ATP = 4-phospho-L-aspartate + ADP [RHEA:23776]
Step 2 of 3: aspartate-semialdehyde dehydrogenase (EC 1.2.1.11). Genes: asd (CLV68_0441, A0A421B689)
  L-aspartate 4-semialdehyde + phosphate + NADP(+) = 4-phospho-L-aspartate + NADPH + H(+) [RHEA:24284]
Step 3 of 3: homoserine dehydrogenase (EC 1.1.1.3). Genes: CLV68_1930 (A0A421BAX0)
  L-homoserine + NAD(+) = L-aspartate 4-semialdehyde + NADH + H(+) [RHEA:15757]
  L-homoserine + NADP(+) = L-aspartate 4-semialdehyde + NADPH + H(+) [RHEA:15761]

Sub-pathway: L-methionine from L-homocysteine (MetE route)
Step 1 of 1: 5-methyltetrahydropteroyltriglutamate--homocysteine S-methyltransferase (EC 2.1.1.14). Genes: metE (CLV68_2992, A0A421B2F2)
  5-methyltetrahydropteroyltri-L-glutamate + L-homocysteine = tetrahydropteroyltri-L-glutamate + L-methionine [RHEA:21196]

Sub-pathway: L-methionine from L-homocysteine (MetH route)
Step 1 of 1: methionine synthase (EC 2.1.1.13). Genes: CLV68_6458 (A0A421AW66)
  (6S)-5-methyl-5,6,7,8-tetrahydrofolate + L-homocysteine = (6S)-5,6,7,8-tetrahydrofolate + L-methionine [RHEA:11172]

Sub-pathway: O-acetyl-L-homoserine from L-homoserine
Step 1 of 1: homoserine O-acetyltransferase (EC 2.3.1.31). Genes: metXA (CLV68_1666, A0A421B9P4)
  L-homoserine + acetyl-CoA = O-acetyl-L-homoserine + CoA [RHEA:13701]
